EMBL GEMs Sphingobacterium deserti ACCC 05744: Citric Acid Cycle
Organism: Sphingobacterium deserti ACCC 05744
13 reactions and 13 genes.
The model file names no subsystems; reactions are grouped by the subsystem or pathway that their identifiers have in BiGG, VMH, KEGG or MetaCyc, so a group may be only a fragment of its pathway.

1. Oxoglutarate dehydrogenase (dihydrolipoamide S-succinyltransferase) (AKGDb), EC 2.3.1.61
   CoA + S Succinyldihydrolipoamide => Succinyl-CoA + Dihydrolipoamide  (cytosol)
   Genes: WP_037500123.1

2. Succinyl-CoA synthetase (ADP-forming) (SUCOAS), EC 6.2.1.5
   ATP + CoA + Succinate <=> ADP + Phosphate + Succinyl-CoA  (cytosol)
   Genes: WP_037495893.1 and WP_037499917.1

3. Fumarase (FUM), EC 4.2.1.2
   Fumarate + H2O <=> L-Malate  (cytosol)
   Genes: WP_037496775.1

4. Malate dehydrogenase (MDH), EC 1.1.1.37
   L-Malate + NAD+ <=> H+ + NADH + Oxaloacetate  (cytosol)
   Genes: WP_037500083.1

5. Citrate synthase (CS), EC 2.3.3.3
   Acetyl-CoA + H2O + Oxaloacetate => Citrate + CoA + H+  (cytosol)
   Genes: WP_037499331.1

6. Aconitase (ACONT), EC 4.2.1.3
   Citrate <=> Isocitrate  (cytosol)
   Genes: WP_037494194.1 or WP_037494503.1

7. Aconitase (half-reaction B, Isocitrate hydro-lyase) (ACONTb), EC 4.2.1.3
   Cis-Aconitate + H2O <=> Isocitrate  (cytosol)
   Genes: WP_037494503.1

8. Isocitrate dehydrogenase (NADP) (ICDHyr), EC 1.1.1.42
   Isocitrate + NADP+ <=> 2-Oxoglutarate + CO2 + NADPH  (cytosol)
   Genes: WP_037494262.1 or WP_037503705.1

9. 2-Oxogluterate dehydrogenase (AKGDH), EC 2.3.1.61
   2-Oxoglutarate + CoA + NAD+ => CO2 + NADH + Succinyl-CoA  (cytosol)
   Genes: WP_037495868.1 and WP_037500123.1 and WP_037500125.1

10. 2 oxoglutarate decarboxylase (OXGDC), EC 4.1.1.71
   2-Oxoglutarate + H+ => CO2 + Succinic semialdehyde  (cytosol)
   Genes: WP_037500125.1

11. Aconitase (half-reaction A, Citrate hydro-lyase) (ACONTa), EC 4.2.1.3
   Citrate <=> Cis-Aconitate + H2O  (cytosol)
   Genes: WP_037494503.1

12. Malate dehydrogenase (ubiquinone 8 as acceptor) (MDH2)
   L-Malate + Ubiquinone-8 => Oxaloacetate + Ubiquinol-8  (cytosol)
   Genes: WP_037503447.1

13. Malate dehydrogenase (menaquinone 8 as acceptor) (MDH3)
   L-Malate + Menaquinone 8 => Menaquinol 8 + Oxaloacetate  (cytosol)
   Genes: WP_037503447.1

Genes: WP_037494194.1, WP_037494503.1, WP_037500123.1, WP_037495868.1, WP_037500125.1, WP_037499331.1, WP_037496775.1, WP_037494262.1, WP_037503705.1, WP_037500083.1, WP_037503447.1, WP_037495893.1, WP_037499917.1